fatty acid beta-oxidation II (peroxisome) in Scandinavium goeteborgense
Subsystem of 1851514.13 (emmamglass/ProbioticsAndWomensHealth), a genome-scale metabolic model of Scandinavium goeteborgense. It holds 3 reactions and 2 genes.
The model file names no subsystems; reactions are grouped by the subsystem or pathway that their identifiers have in BiGG, VMH, KEGG or MetaCyc, so a group may be only a fragment of its pathway.
Gene identifiers with a prefix, such as rpy:Y013_03385, appear to be sequence matches in KEGG and can belong to other species.

reaction | equation | compartment | EC | gene rule | PMID
Acyl-Coa Oxidase | O2 + Myristoyl-CoA → H2O2 + (2E)-Tetradecenoyl-CoA | cytosol | 1.3.3.6 | rpy:Y013_03385 or sgoe:A8O29_018395 | -
Acyl-Coa Oxidase | Palmitoyl-CoA + O2 → H2O2 + (2E)-Hexadecenoyl-CoA | cytosol | 1.3.3.6 | rpy:Y013_03385 or sgoe:A8O29_018395 | -
Acyl-Coa Oxidase | O2 + Hexanoyl-CoA → H2O2 + (2E)-Hexenoyl-CoA | cytosol | 1.3.3.6 | rpy:Y013_03385 or sgoe:A8O29_018395 | -